A KEGG organism pathway
Organism: Candidatus Tachikawaea gelatinosa (Prokaryotes > Bacteria > Enterobacteria > Tachikawaea)
Derived from the reference map by orthology, which does not show that the pathway is active here.
Only part of this genome's gene assignments is listed here.

## Reaction sequence 1
1) L-Arginine => Agmatine. L-Arginine <=> Agmatine + CO2 (R00566, EC 4.1.1.19). Catalysed by arginine decarboxylase: speA (TGUWTKB_4540).
2) Agmatine => Putrescine. Agmatine + H2O <=> Putrescine + Urea (R01157, EC 3.5.3.11). Catalysed by agmatinase: speB (TGUWTKB_4530).
3) New starting compound: S-Adenosyl-L-methionine => S-Adenosylmethioninamine. S-Adenosyl-L-methionine + H+ <=> S-Adenosylmethioninamine + CO2 (R00178, EC 4.1.1.50). Catalysed by S-adenosylmethionine decarboxylase: speD (TGUWTKB_2680).
4) S-Adenosylmethioninamine + Putrescine => Spermidine. S-Adenosylmethioninamine + Putrescine <=> 5'-Methylthioadenosine + Spermidine (R01920, EC 2.5.1.16). Catalysed by spermidine synthase: speE (TGUWTKB_2670).

Name of this pathway: Arginine and proline metabolism - Candidatus Tachikawaea gelatinosa
KEGG pathway sbw00330
Class: Metabolism > Amino acid metabolism

## Modules complete in this genome
  Polyamine biosynthesis, arginine => agmatine => putrescine => spermidine (M00133)
